Organism: Eragrostis curvula
Source: MapMan bin assignment (PLAZA 5.0)

Component PsaK (1):
EJB05_14664

Component PsaL (1):
EJB05_01938

Component PsaN (2):
EJB05_02491, EJB05_02683

Component PsaO (2):
EJB05_38096, EJB05_52758

Component PsaD (1):
EJB05_03934

Component PsaE (1):
EJB05_12912

Component PsaF (1):
EJB05_45859

Component PsaH (2):
EJB05_54006, EJB05_36538

MapMan bin: Photosynthesis > photophosphorylation > photosystem I > PS-I complex
Identifier: 1.1.4.2
Parent bin: Photosynthesis > photophosphorylation > photosystem I
Child terms with annotated genes: Photosynthesis > photophosphorylation > photosystem I > PS-I complex > component PsaK (1); Photosynthesis > photophosphorylation > photosystem I > PS-I complex > component PsaL (1); Photosynthesis > photophosphorylation > photosystem I > PS-I complex > component PsaN (2); Photosynthesis > photophosphorylation > photosystem I > PS-I complex > component PsaO (2); Photosynthesis > photophosphorylation > photosystem I > PS-I complex > component PsaD (1); Photosynthesis > photophosphorylation > photosystem I > PS-I complex > component PsaE (1); Photosynthesis > photophosphorylation > photosystem I > PS-I complex > component PsaF (1); Photosynthesis > photophosphorylation > photosystem I > PS-I complex > component PsaH (2)
